Organism: Prochlorococcus marinus subsp. marinus str. CCMP1375. Proteins placed by automatic annotation (unreviewed entries).

Other members. Genes: lspA (Pro_1032, Q7VBR0)

Pathway: lipoprotein biosynthesis (signal peptide cleavage) (protein modification) in Prochlorococcus marinus subsp. marinus str. CCMP1375.
